MapMan bin: Chromatin organisation > chromatin structure > DNA wrapping > histone (H4)
Species: Helianthus annuus
Database: MapMan bin assignment (PLAZA 5.0)
Identifier: 12.1.1.4
Parent bin: Chromatin organisation > chromatin structure > DNA wrapping

Genes assigned to this bin (30):
HanXRQChr09g0254461, HanXRQChr02g0044551, HanXRQChr05g0148881, HanXRQChr05g0148911, HanXRQChr12g0370021, HanXRQChr14g0429201, HanXRQChr05g0143011, HanXRQChr14g0434221, HanXRQChr08g0234801, HanXRQChr09g0244961, HanXRQChr05g0148861, HanXRQChr14g0428531, HanXRQChr05g0143741, HanXRQChr14g0446371, HanXRQChr12g0370091, HanXRQChr01g0015941, HanXRQChr12g0370011, HanXRQChr06g0176041, HanXRQChr12g0370081, HanXRQChr15g0476921, HanXRQChr17g0552621, HanXRQChr12g0370071, HanXRQChr10g0308661, HanXRQChr08g0220451, HanXRQChr06g0182831,
HanXRQChr15g0493681, HanXRQChr09g0254471, HanXRQChr17g0562301, HanXRQChr13g0405461, HanXRQChr15g0493641
